Pathway: Phosphotransferase system (PTS) - Agrobacterium salinitolerans
KEGG pathway asal02060
Organism: Agrobacterium salinitolerans (Prokaryotes > Bacteria > Alphaproteobacteria > Agrobacterium)
The steps and any description are KEGG's general ones. This genome's genes are matched to them by orthology.
Only part of this genome's gene assignments is listed here.
Class: Environmental Information Processing > Membrane transport

Interactions and regulation (reference wiring, genes placed by orthology)
CFBP5507_13115 [ptsH] activates CFBP5507_13120 [manXa] by phosphorylation.
CFBP5507_13120 [manXa] is linked to D-Mannose 6-phosphate (relation type not given).
D-Mannose is linked to CFBP5507_13120 [manXa] (relation type not given).
Nitrogen is linked to ptsN (relation type not given).

Genes
CFBP5507_13115: HPr family phosphocarrier protein [K02784]
CFBP5507_13120: PTS sugar transporter subunit IIA [K02793; EC 2.7.1.191]
ptsN (CFBP5507_00035): PTS IIA-like nitrogen regulatory protein PtsN [K02806; EC 2.7.1.-]
ptsP (CFBP5507_18150): phosphoenolpyruvate--protein phosphotransferase [K08484; EC 2.7.3.9]
